Sterol Biosynthesis in Lactobacillus hordei DSM 19519
Subsystem of EMBL GEMs Lactobacillus hordei DSM 19519, a genome-scale metabolic model of Lactobacillus hordei DSM 19519. It holds 6 reactions and 3 genes.
The model file names no subsystems; reactions are grouped by the subsystem or pathway that their identifiers have in BiGG, VMH, KEGG or MetaCyc, so a group may be only a fragment of its pathway.

reaction | equation | compartment | EC | gene rule | PMID
MEVK1: Mevalonate kinase  atp | ATP + R Mevalonate → ADP + H+ + R 5 Phosphomevalonate | cytosol | 2.7.1.36 | mvk [WP_057869574_1] | -
PMEVK: Phosphomevalonate kinase | ATP + R 5 Phosphomevalonate → ADP + R 5 Diphosphomevalonate | cytosol | 2.7.4.2 | G6O70_RS07390 [WP_057869549_1] | -
DPMVD: Diphosphomevalonate decarboxylase | ATP + R 5 Diphosphomevalonate → ADP + CO2 + Isopentenyl diphosphate + Phosphate | cytosol | 4.1.1.33 | mvaD [WP_057869548_1] | -
MEVK2: Mevalonate kinase  ctp | CTP + R Mevalonate → CDP + H+ + R 5 Phosphomevalonate | cytosol | 2.7.1.36 | mvk [WP_057869574_1] | -
MEVK3: Mevalonate kinase  gtp | GTP + R Mevalonate → GDP + H+ + R 5 Phosphomevalonate | cytosol | 2.7.1.36 | mvk [WP_057869574_1] | -
MEVK4: Mevalonate kinase  utp | UTP + R Mevalonate → H+ + UDP + R 5 Phosphomevalonate | cytosol | 2.7.1.36 | mvk [WP_057869574_1] | -

Genes: mvaD, mvk, G6O70_RS07390